A KEGG organism pathway
Organism: Perognathus longimembris pacificus (Pacific pocket mouse) (Eukaryotes > Animals > Mammals > Rodents)
Genes are placed on KEGG's reference pathway by orthology. The organism may not use every step.

Interactions and regulation (reference wiring, genes placed by orthology)
Rora/Rorb/Rorc is linked to Nfil3, Bmal1 and Cry1/Cry2 (relation type not given).
Creb1 is linked to Per1/Per2/Per3 (relation type not given).
Nr1d1/Nr1d2 is linked to Nfil3, Bmal1 and Cry1/Cry2 (relation type not given).
Nfil3 is linked to Rora/Rorb/Rorc, Nr1d1/Nr1d2 and Per1/Per2/Per3 (relation type not given).
Bhlhe40/Bhlhe41 is linked to Bmal1 (relation type not given).
Dbp is linked to Rora/Rorb/Rorc, Nr1d1/Nr1d2 and Per1/Per2/Per3 (relation type not given).
The complex of Cry1/Cry2 + Per2 + Csnk1d/Csnk1e is linked to the complex of Bmal1 + Clock/Npas2 (relation type not given).
The complex of Bmal1 + Clock/Npas2 is linked to Cry1/Cry2, Per1/Per2/Per3, Bhlhe40/Bhlhe41, Dbp and Nr1d1/Nr1d2 (relation type not given).
Csnk1d/Csnk1e is linked to Per1/Per2/Per3 (relation type not given).
The complex of Rbx1 group (Rbx1, Cul1, Skp1, 125350718 [RBX1], 125343435 [SKP1], 125344038 [SKP1], 125348989 [SKP1], 125350017 [SKP1], 125351850 [SKP1], 125352329 [SKP1], 125360740 [SKP1], 125362013 [SKP1]) + Fbxw11/Btrc is linked to Per1/Per2/Per3 (relation type not given).
The complex of Rbx1 group + 125341993 [FBXL21] is linked to Cry1/Cry2 (relation type not given).
125341993 [FBXL21] is linked to Fbxl3 (relation type not given).
The complex of Rbx1 group + Fbxl3 is linked to Cry1/Cry2 (relation type not given).
Prkaa2 group (Prkaa2, Prkaa1, Prkab1, Prkab2, Prkag2, Prkag3, Prkag1) is linked to Cry1/Cry2 (relation type not given).

Genes
Clock (125364943): circadian locomoter output cycles protein kaput isoform X1 [K02223; EC 2.3.1.48]
Cry1 (125359033): cryptochrome [K02295]
Cry2 (125361268): cryptochrome [K02295]
Bmal1 (125362142): aryl hydrocarbon receptor nuclear translocator-like protein 1 isoform X1 [K02296]
Per2 (125350142): period circadian protein 2 [K02633]
Skp1 (125342178): S-phase kinase-associated protein 1 [K03094]
125343435: S-phase kinase-associated protein 1-like [K03094]
125344038: S-phase kinase-associated protein 1-like [K03094]
125348989: S-phase kinase-associated protein 1-like [K03094]
125350017: S-phase kinase-associated protein 1-like [K03094]
125351850: S-phase kinase-associated protein 1-like [K03094]
125352329: S-phase kinase-associated protein 1-like [K03094]
125360740: S-phase kinase-associated protein 1-like [K03094]
125362013: S-phase kinase-associated protein 1-like [K03094]
Cul1 (125347275): cullin-1 [K03347]
Fbxw11 (125341837): F-box/WD repeat-containing protein 11 isoform X1 [K03362]
Btrc (125346141): F-box/WD repeat-containing protein 1A isoform X1 [K03362]
Nr1d1 (125366170): nuclear receptor subfamily 1 group D member 1 isoform X1 [K03728]
Bhlhe40 (125358767): class E basic helix-loop-helix protein 40 [K03729]
Bhlhe41 (125342801): class E basic helix-loop-helix protein 41 [K03730]
125350718: E3 ubiquitin-protein ligase RBX1-like [K03868; EC 2.3.2.32]
Rbx1 (125358037): E3 ubiquitin-protein ligase RBX1 [K03868; EC 2.3.2.32]
Creb1 (125350355): cyclic AMP-responsive element-binding protein 1 isoform X1 [K05870]
Prkaa2 (125355214): 5'-AMP-activated protein kinase catalytic subunit alpha-2 [K07198; EC 2.7.11.31]
Prkaa1 (125367450): 5'-AMP-activated protein kinase catalytic subunit alpha-1 isoform X1 [K07198; EC 2.7.11.31]
Prkab1 (125349066): 5'-AMP-activated protein kinase, regulatory beta subunit [K07199]
Prkab2 (125355494): 5'-AMP-activated protein kinase, regulatory beta subunit [K07199]
Prkag2 (125347335): 5'-AMP-activated protein kinase, regulatory gamma subunit [K07200]
Prkag3 (125349903): 5'-AMP-activated protein kinase, regulatory gamma subunit [K07200]
Prkag1 (125365245): 5'-AMP-activated protein kinase, regulatory gamma subunit [K07200]
Nr1d2 (125358660): nuclear receptor subfamily 1 group D member 2 [K08531]
Rora (125340997): nuclear receptor ROR-alpha isoform X1 [K08532]
Rorb (125355352): nuclear receptor ROR-beta isoform X1 [K08533]
Rorc (125359405): nuclear receptor ROR-gamma isoform X1 [K08534]
Csnk1d (125365214): casein kinase I isoform X1 [K08959; EC 2.7.11.1]
Csnk1e (125358375): casein kinase I isoform X1 [K08960; EC 2.7.11.1]
Npas2 (125356809): neuronal PAS domain-containing protein 2 [K09026]
Dbp (125338856): D site-binding protein isoform X1 [K09056]
Nfil3 (125347354): nuclear factor interleukin-3-regulated protein [K09059]
Fbxl3 (125348189): F-box/LRR-repeat protein 3 isoform X1 [K10269]
125341993: F-box/LRR-repeat protein 21 [K10287]
Per1 (125365541): period circadian protein 1 [K21944]
Per3 (125354527): period circadian protein 3 [K21945]

This pathway is Circadian rhythm - Perognathus longimembris pacificus (Pacific pocket mouse).
KEGG pathway plop04710
Class: Organismal Systems > Environmental adaptation

Circadian rhythm is an internal biological clock, which enables to sustain an approximately 24-hour rhythm in the absence of environmental cues. In mammals, the circadian clock mechanism consists of cell-autonomous transcription-translation feedback loops that drive rhythmic, 24-hour expression patterns of core clock components. The first negative feedback loop is a rhythmic transcription of period genes (PER1, PER2, and PER3) and chryptochrome genes (CRY1 and CRY2). PER and CRY proteins form a heterodimer, which acts on the CLOCK/BMAL1 heterodimer to repress its own transcription. PER and CRY proteins are phosphorylated by casein kinase epsilon (CKIepsilon), which leads to degradation and restarting of the cycle. The second loop is a positive feedback loop driven by the CLOCK/BMAL1 heterodimer, which initiates transcription of target genes containing E-box cis-regulatory enhancer sequences.
